Organism: Chinchilla lanigera
Source: Rat Genome Database Pathway Ontology annotations
Evidence codes: ISO sequence orthology

Genes annotated directly: ISO from SMPDB (15):
- Pklr (pyruvate kinase L/R)
- Slc2a2 (solute carrier family 2 member 2)
- Aldoa (aldolase, fructose-bisphosphate A)
- Bpgm (bisphosphoglycerate mutase)
- Eno1 (enolase 1)
- Gpi (glucose-6-phosphate isomerase)
- Pgam1 (phosphoglycerate mutase 1)
- G6pc1 (glucose-6-phosphatase catalytic subunit 1)
- Pgam2 (phosphoglycerate mutase 2)
- Hk2 (hexokinase 2)
- Pank1 (pantothenate kinase 1)
- Pfkm (phosphofructokinase, muscle)
- Gapdh (glyceraldehyde-3-phosphate dehydrogenase)
- Tpi1 (triosephosphate isomerase 1)
- Galm (galactose mutarotase)

Pathway: glycogen storage disease type VII pathway
A type of glycogen storage disease pathway involving muscle phosphofructokinase.
Identifier: PW:0001997
Synonyms: glycogen storage disease pathway, type VII; muscle phosphofructokinase deficiency pathway; phosphofructokinase myopathy pathway
Parent terms: is a glycogen storage disease pathway
